Organism: Plasmodium falciparum

Inferred computationally, by protein orthology, from the curated human pathway; names of forms and residue numbers follow that pathway's proteins.

Steps:

Reaction 1: DNA ligase I ligates single stranded nick in double stranded DNA
Reaction: ATP + DNA containing single strand nick (5' phosphate, 3' hydroxyl) => PPi + Repaired double-stranded DNA + AMP
Location: nucleoplasm
Enzyme or catalyst: LIG1 (PF3D7_1304100), DNA ligase activity (EC 6.5.1)
PMID: 16143102, 16464020, 3004351, 21561855, 11698410, 16855289, 16188885

Participating genes (1): PF3D7_1304100

These steps make up the pathway: Mismatch repair (MMR) directed by MSH2:MSH3 (MutSbeta)
Reactome R-PFA-5358606; GO: mismatch repair (GO:0006298)

Parent pathway: MMR

PMID: 9294177, 9677427, 8805365, 9671718, 11920679